Selenocysteinyl-tRNA(Sec) biosynthesis in Atta cephalotes

Class: Aminoacyl-tRNA biosynthesis. Proteins placed by automatic annotation (unreviewed entries).

Sub-pathway: selenocysteinyl-tRNA(Sec) from L-seryl-tRNA(Sec) (archaeal/eukaryal route)
Step 2 of 2: O-phospho-L-seryl-tRNA(Sec):L-selenocysteinyl-tRNA synthase (EC 2.9.1.2). Genes: 105621156 (A0A158NKG0)
  O-phospho-L-seryl-tRNA(Sec) + selenophosphate + H2O = L-selenocysteinyl-tRNA(Sec) + 2 phosphate [RHEA:25041]
